Pathway: Ubiquinone and other terpenoid-quinone biosynthesis - Oceanithermus profundus
KEGG pathway opr00130
Organism: Oceanithermus profundus (Prokaryotes > Bacteria > Deinococcota > Oceanithermus)
Projected from a reference pathway through KEGG orthologs, so not all of it need apply to this organism.
Class: Metabolism > Metabolism of cofactors and vitamins

## Menaquinone biosynthesis, futalosine pathway (module M00930, complete in this genome)
(1) Chorismate => 3-[(1-Carboxyvinyl)oxy]benzoate. Chorismate <=> 3-[(1-Carboxyvinyl)oxy]benzoate + H2O (R10666, EC 4.2.1.151). Catalysed by chorismate dehydratase: Ocepr_1307.
(2) 3-[(1-Carboxyvinyl)oxy]benzoate => 6-Amino-6-deoxyfutalosine. S-Adenosyl-L-methionine + 3-[(1-Carboxyvinyl)oxy]benzoate + H2O <=> 6-Amino-6-deoxyfutalosine + L-Methionine + HCO3- (R10667, EC 2.5.1.120). Catalysed by aminodeoxyfutalosine synthase: Ocepr_1306.
(3) 6-Amino-6-deoxyfutalosine => Futalosine. 6-Amino-6-deoxyfutalosine + H2O <=> Futalosine + Ammonia (R10695, EC 3.5.4.40). Catalysed by aminodeoxyfutalosine deaminase: Ocepr_1071.
(4) Futalosine => Dehypoxanthine futalosine. Futalosine + H2O <=> Dehypoxanthine futalosine + Hypoxanthine (R08587, EC 3.2.2.26). Catalysed by futalosine hydrolase: Ocepr_2008.
(5) Dehypoxanthine futalosine => Cyclic dehypoxanthine futalosine. Dehypoxanthine futalosine + S-Adenosyl-L-methionine <=> Cyclic dehypoxanthine futalosine + 5'-Deoxyadenosine + L-Methionine (R08588, EC 1.21.98.1). Catalysed by cyclic dehypoxanthinyl futalosine synthase: Ocepr_1072.
(6) Cyclic dehypoxanthine futalosine => 1,4-Dihydroxy-6-naphthoate. Cyclic dehypoxanthine futalosine <=> 1,4-Dihydroxy-6-naphthoate + Glycerone (R08589, EC 4.1.99.29). Catalysed by 5,8-dihydroxy-2-naphthoate synthase: Ocepr_0314.

## Further reactions
* (1R,6R)-6-Hydroxy-2-succinylcyclohexa-2,4-diene-1-carboxylate => 2-Succinylbenzoate. 2-Succinylbenzoate + H2O <=> (1R,6R)-6-Hydroxy-2-succinylcyclohexa-2,4-diene-1-carboxylate (R04031, EC 4.2.1.113). Catalysed by o-succinylbenzoate synthase: Ocepr_1107.
* 1,4-Dihydroxy-2-naphthoyl-CoA => 1,4-Dihydroxy-2-naphthoate. 1,4-Dihydroxy-2-naphthoyl-CoA + H2O <=> 1,4-Dihydroxy-2-naphthoate + CoA (R07262, EC 3.1.2.28). Catalysed by 1,4-dihydroxy-2-naphthoyl-CoA hydrolase: Ocepr_1188.
* 4-Hydroxybenzoate + all-trans-Polyprenyl diphosphate => 4-Hydroxy-3-polyprenylbenzoate. all-trans-Polyprenyl diphosphate + 4-Hydroxybenzoate <=> 4-Hydroxy-3-polyprenylbenzoate + Diphosphate (R05000, EC 2.5.1.39). Catalysed by 4-hydroxybenzoate polyprenyltransferase: Ocepr_1249.
* 2-Methoxy-6-all-trans-polyprenyl-1,4-benzoquinol => 5-Methoxy-2-methyl-3-(all-trans-polyprenyl)benzene-1,4-diol. S-Adenosyl-L-methionine + 2-Methoxy-6-all-trans-polyprenyl-1,4-benzoquinol <=> S-Adenosyl-L-homocysteine + 5-Methoxy-2-methyl-3-(all-trans-polyprenyl)benzene-1,4-diol (R09737, EC 2.1.1.201). Catalysed by demethylmenaquinone methyltransferase / 2-methoxy-6-polyprenyl-1,4-benzoquinol methylase: 2-octaprenyl-6-methoxy-1 (Ocepr_0305).
* Demethylmenaquinol => Menaquinol. Demethylmenaquinol + S-Adenosyl-L-methionine <=> Menaquinol + S-Adenosyl-L-homocysteine (R09736, EC 2.1.1.163). Catalysed by demethylmenaquinone methyltransferase / 2-methoxy-6-polyprenyl-1,4-benzoquinol methylase: 2-octaprenyl-6-methoxy-1.
* 4-Hydroxy-3-polyprenylbenzoate => 2-Polyprenylphenol. 2-Polyprenylphenol + CO2 <=> 4-Hydroxy-3-polyprenylbenzoate (R04985, EC 4.1.1.98). Catalysed by 4-hydroxy-3-polyprenylbenzoate decarboxylase: Ocepr_1879; flavin prenyltransferase: Ocepr_0361.
* 2-Polyprenyl-6-methoxy-1,4-benzoquinone + S-Adenosyl-L-methionine <=> 2-Polyprenyl-3-methyl-6-methoxy-1,4-benzoquinone + S-Adenosyl-L-homocysteine (R08774). Catalysed by demethylmenaquinone methyltransferase / 2-methoxy-6-polyprenyl-1,4-benzoquinol methylase: 2-octaprenyl-6-methoxy-1.

## Modules complete in this genome
* Menaquinone biosynthesis, futalosine pathway (M00930)
